Organism: Lotus japonicus
Source: MapMan bin assignment (MapMan store resource 543)

Genes assigned to this bin (3):
- lotjagi4g1v0344600
- lotjagi1g1v0772400
- lotjagi6g1v0247700

MapMan bin: Multi-process regulation > SnRK1-kinase regulatory system > SnRK1 protein kinase complex > regulatory subunit betagamma
Identifier: 27.3.1.4
Parent bin: Multi-process regulation > SnRK1-kinase regulatory system > SnRK1 protein kinase complex
